# Rere
Organism: Rattus norvegicus (translated from human by orthology)
Evidence: text mining, prediction, high-throughput screens or automatic expansion of pathway diagrams; not curated as such by hand
Identifier: Q62901
Protein name: Arginine-glutamic acid dipeptide repeats protein

Text-mined or predicted regulation:
- Cdk1 (Cyclin-dependent kinase 1) acts on Rere [NetworKIN; PMID 17570479]
- Csnk2a2 acts on Rere [NetworKIN; PMID 17570479]
- A0A0G2JSI8 regulates transcription of Rere [HTRIdb, ReMap, DoRothEA confidence D; PMID 20610535]
- E2f4 regulates transcription of Rere [PAZAR, DoRothEA confidence D; PMID 21247883]
- Transcription factors without a cited paper, each regulates transcription of Rere: A0A0A0MY02, A0A0G2JXN7, A0A0G2K7Q3, A0A8I5ZW83, A0A8I5ZY95, A0A8I6ADX8, A0A8I6AE94, A0A8I6AKC1, A0A8I6AMA1, A6HID6, A6HIJ2, A6HRJ3, A6HTZ6, A6I0N3, A6IHA5, A6ILF7, A6IUK8, A6IXY6, A6JDG0, A6JIQ4, A6JL60, A6JX14, A6JXS1, A6K2T4, A6K4S7, A6K7B1, A6KC47, A6KCI3, Arid2, Arid3a, Arnt, Ascl1, Atf2, Atf3, Atf7, B0BMU5, Batf, Bcl11a, Bcl6, Bhlhe40, Brf2, Cdx2, Cebpb, Cebpd, Creb1, Crem, Cux1, E2f6, Ebf1, Elf3, Eomes, Epas1, Erg, Esrra, Etv1, Etv4, Etv6, F7EYG9, Fli1, Fosl1, Foxj2, Foxk2, Foxm1, Foxo1, Foxp2, Gata1, Gata4, Gata6, Grhl2, Gtf2b, Hbp1, Hmbox1, Hnf1b, Hnf4g, Hoxb7, Hsf1, Ikzf1, Irf1, Irf2, Kdm5b, Klf6, Kmt2a, Lyl1, Maf, Mafb, Maff, Max, Maz, Mef2a, Mef2c, Meis2, Mnt, Mxi1, Myc, Mynn, Myod1, Neurod1, Nfatc1, Nfe2l2, Nfkb1, Nfya, Nr1h2, Nr1h3, Nr2f1, Nr2f2, Nr2f6, Nr3c1, Nrf1, Onecut1, Otx2, Pax5, Pdx1, Pgr, Pknox1, Pou4f2, Prdm14, Prox1, Q6MG87, Rara, Rbpj, Rela, Runx2, Runx3, Setdb1, Smad1, Smad3, Snai2, Sox6, Sox9, Tbp, Tcf12, Tcf3, Tcf7, Tcf7l2, Tead2, Tead4, Terf1, Terf2, Tfap2a, Thap1, Tp53, Tp63, Twist1, Zc3h8, Zeb1, Zeb2, Zfp263, Zfp318, Zfp644, Zfp658, Zkscan1, Znf143, Znf24, Znf750 [ReMap, DoRothEA confidence D]; A0A8I5ZMT2, Nfic, Rxra, Sox13, Stat5b, Yy1 [ARACNe-GTEx, ReMap, DoRothEA confidence C]; A6HJ62 [ARACNe-GTEx, HOCOMOCO, ReMap, DoRothEA confidence B]; A6IHU9, Gata3 [JASPAR, PAZAR, ReMap, DoRothEA confidence B]; A6K0R2, Sp1 [HOCOMOCO, JASPAR, ReMap, DoRothEA confidence C]; Egr1, Fos, Foxa1, Foxp1, Runx1, Spi1, Tfap2c [PAZAR, ReMap, DoRothEA confidence B]; Fosl2, Jun, Klf1, Mafg, Meis1, Sp2, Sp4 [HOCOMOCO, ReMap, DoRothEA confidence C]; Jund, Nfe2, Nr4a1 [JASPAR, ReMap, DoRothEA confidence C]
- Phosphorylation at Ser614 by Cdk1 [KEA; PMID 17570479]
- Phosphorylation at Ser655 by Csnk2a2 [KEA; PMID 17570479]